# External stimuli response > salinity > SOS (Salt Overly Sensitive) signalling pathway > pyridoxal kinase (SOS4/SNO1)

Organism: Acer truncatum
Source: MapMan bin assignment (PLAZA 5.0)

Genes assigned to this bin (2):
- Atru.chr4.1672
- Atru.BG.179.p

Identifier: 26.6.1.3
Parent bin: External stimuli response > salinity > SOS (Salt Overly Sensitive) signalling pathway
